RNA processing > organelle machinery > ribonuclease activities > polynucleotide phosphorylase (PNP)
Cucumis sativus L., MapMan bin assignment (PLAZA 5.0)

Identifier: 16.11.1.1
Parent bin: RNA processing > organelle machinery > ribonuclease activities

Genes assigned to this bin (2):
- CsaV3_3G040620
- CsaV3_3G042650
